# Aminoacyl-tRNA biosynthesis - Fretibacterium fastidiosum
KEGG pathway sbr00970
Organism: Fretibacterium fastidiosum (Prokaryotes > Bacteria > Synergistota > Fretibacterium)
The steps and any description are KEGG's general ones. This genome's genes are matched to them by orthology.
Only part of this genome's gene assignments is listed here.
Class: Genetic Information Processing > Translation

Reactions
L-Tyrosine => L-Tyrosyl-tRNA(Tyr). ATP + L-Tyrosine + tRNA(Tyr) <=> AMP + Diphosphate + L-Tyrosyl-tRNA(Tyr) (R02918, EC 6.1.1.1). Catalysed by tyrosyl-tRNA synthetase: SY1_21850.
L-Alanine => L-Alanyl-tRNA. ATP + L-Alanine + tRNA(Ala) <=> AMP + Diphosphate + L-Alanyl-tRNA (R03038, EC 6.1.1.7). Catalysed by alanyl-tRNA synthetase: SY1_06490.
L-Arginine => L-Arginyl-tRNA(Arg). ATP + L-Arginine + tRNA(Arg) <=> AMP + Diphosphate + L-Arginyl-tRNA(Arg) (R03646, EC 6.1.1.19). Catalysed by arginyl-tRNA synthetase: SY1_14670.
L-Asparaginyl-tRNA(Asn) => L-Aspartyl-tRNA(Asn). L-Asparaginyl-tRNA(Asn) + L-Glutamate + Orthophosphate + ADP <=> L-Aspartyl-tRNA(Asn) + L-Glutamine + ATP + H2O (R04212, EC 6.3.5.6). Catalysed by aspartyl-tRNA(Asn)/glutamyl-tRNA(Gln) amidotransferase subunit B: SY1_22130; aspartyl-tRNA(Asn)/glutamyl-tRNA(Gln) amidotransferase subunit C: SY1_22150.
Glutaminyl-tRNA => L-Glutamyl-tRNA(Gln). Glutaminyl-tRNA + L-Glutamate + Orthophosphate + ADP <=> L-Glutamyl-tRNA(Gln) + L-Glutamine + ATP + H2O (R03905, EC 6.3.5.7). Catalysed by aspartyl-tRNA(Asn)/glutamyl-tRNA(Gln) amidotransferase subunit B: SY1_22130; aspartyl-tRNA(Asn)/glutamyl-tRNA(Gln) amidotransferase subunit C: SY1_22150.
L-Histidine => L-Histidyl-tRNA(His). ATP + L-Histidine + tRNA(His) <=> AMP + Diphosphate + L-Histidyl-tRNA(His) (R03655, EC 6.1.1.21). Catalysed by histidyl-tRNA synthetase: SY1_01760.
L-Lysine => L-Lysyl-tRNA. ATP + L-Lysine + tRNA(Lys) <=> AMP + Diphosphate + L-Lysyl-tRNA (R03658, EC 6.1.1.6). Catalysed by lysyl-tRNA synthetase, class II: SY1_06850.
L-Methionine => L-Methionyl-tRNA. ATP + L-Methionine + tRNA(Met) <=> AMP + Diphosphate + L-Methionyl-tRNA (R03659, EC 6.1.1.10). Catalysed by methionyl-tRNA synthetase: SY1_13370.
L-Proline => L-Prolyl-tRNA(Pro). ATP + L-Proline + tRNA(Pro) <=> AMP + Diphosphate + L-Prolyl-tRNA(Pro) (R03661, EC 6.1.1.15). Catalysed by prolyl-tRNA synthetase: SY1_03530.
L-Serine => L-Seryl-tRNA(Ser). ATP + L-Serine + tRNA(Ser) <=> AMP + Diphosphate + L-Seryl-tRNA(Ser) (R03662, EC 6.1.1.11). Catalysed by seryl-tRNA synthetase: SY1_21920.
L-Threonine => L-Threonyl-tRNA(Thr). ATP + L-Threonine + tRNA(Thr) <=> AMP + Diphosphate + L-Threonyl-tRNA(Thr) (R03663, EC 6.1.1.3). Catalysed by threonyl-tRNA synthetase: SY1_12090.
L-Valine => L-Valyl-tRNA(Val). ATP + L-Valine + tRNA(Val) <=> AMP + Diphosphate + L-Valyl-tRNA(Val) (R03665, EC 6.1.1.9). Catalysed by valyl-tRNA synthetase: SY1_21250.
L-Aspartate => L-Aspartyl-tRNA(Asp). tRNA(Asp) + L-Aspartate + ATP <=> L-Aspartyl-tRNA(Asp) + Diphosphate + AMP (R05577, EC 6.1.1.12). Catalysed by aspartyl-tRNA synthetase: SY1_21280.
L-Glutamate => L-Glutamyl-tRNA(Glu). tRNA(Glu) + L-Glutamate + ATP <=> L-Glutamyl-tRNA(Glu) + Diphosphate + AMP (R05578, EC 6.1.1.17). Catalysed by glutamyl-tRNA synthetase: SY1_17200.
L-Serine => L-Seryl-tRNA(Sec). ATP + L-Serine + tRNA(Sec) <=> AMP + Diphosphate + L-Seryl-tRNA(Sec) (R08218, EC 6.1.1.11). Catalysed by seryl-tRNA synthetase: SY1_21920.
L-Seryl-tRNA(Sec) => L-Selenocysteinyl-tRNA(Sec). L-Seryl-tRNA(Sec) + Selenophosphoric acid <=> L-Selenocysteinyl-tRNA(Sec) + Orthophosphate (R08219, EC 2.9.1.1). Catalysed by L-seryl-tRNA(Ser) seleniumtransferase: SY1_12870.

Other genes on the map
SY1_T_24760: SY1_T_24760 [K14219]
SY1_T_24540: SY1_T_24540 [K14235]
